Beta-ketoadipate pathway in Pseudonocardia autotrophica

Class: Aromatic compound metabolism. Proteins placed by automatic annotation (unreviewed entries).

Sub-pathway: 5-oxo-4,5-dihydro-2-furylacetate from catechol
Step 3 of 3: muconolactone Delta-isomerase (EC 5.3.3.4). Genes: catC_2 (BG845_03734, A0A1Y2MUJ9), catC_1 (BG845_02995, A0A1Y2MYB1)
  (S)-muconolactone = (4,5-dihydro-5-oxofuran-2-yl)-acetate [RHEA:12348]
